Clusters of the STRING functional association network
Organism: Phaeobacter italicus

Mixed, incl. Import across plasma membrane, and Regulation of catabolic process: creB, phoR_2, hprK, CRL14930.1, manX, ptsO
Mostly uncharacterized, incl. Tetratricopeptide-like helical domain superfamily, and Outer membrane-bounded periplasmic space: CRL13018.1, cpdA, naeIR, CRL13823.1, CRL13825.1, CRL13877.1, CRL13915.1, ybfF, CRL13928.1, CRL13929.1, CRL13930.1, CRL13931.1, CRL14084.1, trg_2-2, CRL14176.1, lysN, CRL14239.1, CRL14271.1, CRL14382.1, CRL14383.1, CRL14444.1, rutR_2, CRL14459.1, apxIA_1, icaA_1, CRL14818.1, CRL14819.1, CRL14861.1, CRL14888.1, yrrB, CRL15040.1, CRL15041.1, adaA_2, CRL15097.1, CRL15106.1, CRL15176.1, CRL15278.1, CRL15500.1, CRL15621.1, CRL15683.1, CRL15804.1, CRL15857.1, pphA, CRL15962.1, CRL15963.1, CRL15996.1, CRL16018.1, CRL16024.1, CRL16034.1, CRL16064.1, CRL16065.1, setC, cyaA_2, CRL16313.1
Mostly uncharacterized, incl. Tetratricopeptide-like helical domain superfamily, and Bacterial extracellular solute-binding proteins, family 3: CRL13018.1, cpdA, naeIR, CRL13823.1, CRL13825.1, CRL13877.1, CRL13915.1, trg_2-2, CRL14176.1, lysN, CRL14239.1, CRL14271.1, CRL14382.1, CRL14383.1, CRL14444.1, rutR_2, CRL14459.1, apxIA_1, icaA_1, CRL14818.1, CRL14819.1, CRL14861.1, CRL14888.1, yrrB, CRL15097.1, CRL15106.1, CRL15176.1, CRL15278.1, CRL15500.1, CRL15621.1, CRL15683.1, CRL15804.1, CRL15857.1, pphA, CRL15962.1, CRL15963.1, CRL15996.1, CRL16018.1, CRL16034.1, CRL16064.1, CRL16065.1, setC, cyaA_2, CRL16313.1
Mixed, incl. Tetratricopeptide-like helical domain superfamily, and Calcineurin-like phosphoesterase domain, ApaH type: CRL13018.1, cpdA, CRL13915.1, trg_2-2, CRL14271.1, CRL14382.1, CRL14383.1, CRL14444.1, rutR_2, CRL14459.1, apxIA_1, icaA_1, CRL14818.1, CRL14819.1, CRL14861.1, yrrB, CRL15176.1, CRL15278.1, CRL15683.1, CRL15804.1, CRL15857.1, pphA, CRL16064.1, CRL16065.1, setC, cyaA_2
Mixed, incl. Major facilitator superfamily domain, and NodB homology domain: CRL13018.1, CRL13915.1, trg_2-2, CRL14383.1, icaA_1, CRL14818.1, CRL14819.1, CRL14861.1, CRL15176.1, CRL15683.1, CRL15804.1, CRL15857.1, CRL16064.1, CRL16065.1, setC
Mixed, incl. NodB homology domain, and PRC-barrel domain: CRL13018.1, CRL13915.1, CRL14383.1, icaA_1, CRL14818.1, CRL14819.1, CRL15683.1, CRL15804.1, CRL16064.1, CRL16065.1
Mixed, incl. NodB homology domain, and Protein of unknown function DUF3131: icaA_1, CRL14818.1, CRL14819.1, CRL16064.1, CRL16065.1
Mixed, incl. Nitrate and nitrite sensing, and Amino acid kinase activity: trg_2-2, CRL14861.1, CRL15176.1, CRL15857.1, setC
Mixed, incl. RNA catabolic process, and Ribosome biogenesis: rluD, CRL13419.1, nnr, rlmB, cshA, rhlE_1, rhlE_2, rnd_1, rne, cgtA, ppiB_1, ppiB_2, era, rluC, engB, rsfS, rlmH, rnd_2, rph, rnr, rsmA, rluA, pnp, hrpB
Mixed, incl. Pseudouridine synthase, RluC/RluD, and GTP binding domain: rluD, rlmB, rhlE_1, cgtA, ppiB_1, ppiB_2, era, rluC, engB, rsfS, rlmH, rsmA, rluA
Adenylyl cyclase class-3/4/guanylyl cyclase, and Tetratricopeptide repeat: cpdA, CRL14382.1, CRL15278.1, pphA, cyaA_2
Mostly uncharacterized, incl. Bacterial extracellular solute-binding proteins, family 3, and Methyltransferase complex: naeIR, CRL13823.1, CRL13825.1, CRL13877.1, CRL14176.1, lysN, CRL14239.1, CRL14888.1, CRL15097.1, CRL15106.1, CRL15500.1, CRL15621.1, CRL15962.1, CRL15963.1, CRL15996.1, CRL16018.1, CRL16034.1, CRL16313.1
Mixed, incl. Bacterial extracellular solute-binding proteins, family 3, and Tautomerase/MIF superfamily: CRL13823.1, CRL13825.1, CRL13877.1, CRL15097.1, CRL15500.1, CRL15962.1, CRL15963.1, CRL15996.1, CRL16018.1, CRL16034.1
Bacterial extracellular solute-binding proteins, family 3, and Acetyltransferase (GNAT) family: CRL13823.1, CRL13825.1, CRL15962.1, CRL15963.1, CRL15996.1
Pseudouridine synthase, RluC/RluD, and Ferrous iron transport protein B: rluD, rlmB, cgtA, rluC, engB, rsfS
Mixed, incl. HTH domain, and HxlR-like helix-turn-helix: ybfF, CRL13928.1, CRL13929.1, CRL13930.1, CRL13931.1, CRL14084.1, CRL15040.1, CRL15041.1, adaA_2, CRL16024.1
Mixed, incl. HTH domain, and HxlR-like helix-turn-helix: CRL14084.1, CRL15040.1, CRL15041.1, adaA_2, CRL16024.1
Mixed, incl. Tetracyclin repressor-like, C-terminal domain (WHG), and Nitrogen utilization: ybfF, CRL13928.1, CRL13929.1, CRL13930.1, CRL13931.1
Mixed, incl. Glycosyltransferase family 25 (LPS biosynthesis protein), and Chloride transport: CRL13401.1, CRL13469.1, CRL13673.1, mfpsA, CRL14244.1, mtaB, CRL15697.1, CRL16047.1, CRL16306.1, CRL16308.1, CRL16311.1
Mixed, incl. Glycosyltransferase family 25 (LPS biosynthesis protein), and Thioesterase-like superfamily: mfpsA, CRL14244.1, CRL16047.1, CRL16306.1, CRL16308.1, CRL16311.1
Mixed, incl. Phospholipid transport, and Recombinational repair: cvpA, radA, CRL13828.1, glnQ_1, mlaE, efe, mlaD, mlaC, mlaA, CRL15154.1, ugpQ_2, CRL15156.1, phhB, pfyP
Phospholipid transport: glnQ_1, mlaE, mlaD, mlaC, mlaA, pfyP
Mostly uncharacterized, incl. Negative regulation by symbiont of host apoptotic process, and SPOR domain: CRL13201.1, CRL13267.1, CRL13268.1, CRL13269.1, CRL13448.1, CRL13465.1, CRL13619.1, CRL13729.1, CRL13760.1, CRL13836.1, CRL13847.1, CRL13941.1, CRL13944.1, CRL13950.1, CRL14020.1, CRL14220.1, CRL14414.1, CRL14430.1, CRL14431.1, CRL14769.1, CRL14935.1, yiaD_4, CRL15494.1, CRL15610.1, CRL15611.1, CRL15612.1, CRL15613.1, CRL15614.1, CRL15615.1, CRL15616.1, minD_1, CRL15618.1, outD, CRL15620.1, CRL15622.1, CRL15655.1, CRL15891.1, CRL16029.1, CRL16252.1, CRL16253.1, CRL16254.1, CRL16653.1, CRL16782.1
Mixed, incl. Negative regulation by symbiont of host apoptotic process, and Type II secretion system (T2SS), protein F: CRL13267.1, CRL13268.1, CRL13269.1, CRL13619.1, CRL13847.1, CRL14020.1, CRL14220.1, CRL14430.1, CRL14431.1, CRL15610.1, CRL15611.1, CRL15612.1, CRL15613.1, CRL15614.1, CRL15615.1, CRL15616.1, minD_1, CRL15618.1, outD, CRL15620.1, CRL15622.1, CRL15655.1
Mixed, incl. Type II secretion system (T2SS), protein F, and TPR repeat: CRL15610.1, CRL15611.1, CRL15612.1, CRL15613.1, CRL15614.1, CRL15615.1, CRL15616.1, minD_1, outD, CRL15620.1, CRL15622.1
Mixed, incl. Type II secretion system (T2SS), protein F, and SAF domain: CRL15614.1, CRL15615.1, CRL15616.1, minD_1, outD, CRL15620.1
Mixed, incl. Protein of unknown function DUF2927, and Sporulation-like domain superfamily: CRL13619.1, CRL13847.1, CRL14220.1, CRL14430.1, CRL14431.1
Mostly uncharacterized, incl. Sporulation-like domain superfamily, and Glycoside hydrolase/deacetylase, beta/alpha-barrel: CRL13448.1, CRL13465.1, CRL13729.1, CRL13760.1, CRL13836.1, CRL13941.1, CRL13950.1, CRL14414.1, CRL14769.1, yiaD_4, CRL15494.1, CRL15891.1, CRL16252.1, CRL16253.1, CRL16254.1, CRL16653.1, CRL16782.1
Mostly uncharacterized, incl. Sporulation-like domain superfamily, and Hint domain superfamily: CRL13448.1, CRL13465.1, CRL13836.1, CRL13941.1, CRL13950.1, yiaD_4, CRL15494.1, CRL15891.1, CRL16252.1, CRL16253.1, CRL16254.1, CRL16782.1
Mixed, incl. Sporulation-like domain superfamily, and Hint domain superfamily: CRL13448.1, CRL13465.1, CRL13836.1, CRL13941.1, CRL15891.1, CRL16782.1
Mixed, incl. Glycoside hydrolase/deacetylase, beta/alpha-barrel: CRL13729.1, CRL13760.1, CRL14414.1, CRL14769.1, CRL16653.1
Mixed, incl. Hint domain, and Polysaccharide transport: CRL13004.1, CRL13141.1, CRL13142.1, CRL13284.1, CRL13285.1, CRL13286.1, CRL13807.1, CRL14101.1, ptlI, CRL14127.1, CRL14250.1, cya_2, CRL14767.1, CRL14768.1, CRL15078.1, CRL15136.1, CRL15137.1, CRL15170.1, CRL15304.1, oprF, rsmE, CRL15308.1, CRL15309.1, CRL15311.1, CRL15491.1, CRL15627.1, CRL15749.1, CRL15750.1, CRL15751.1, CRL15897.1, CRL15902.1, CRL16058.1, alkB2, kpsT, CRL16683.1, CRL16730.1, CRL16761.1
Mixed, incl. Hint domain, and Polysaccharide transport: CRL13004.1, CRL13141.1, CRL13142.1, CRL13284.1, CRL13285.1, CRL13286.1, CRL13807.1, CRL14101.1, ptlI, CRL14127.1, CRL14250.1, cya_2, CRL14767.1, CRL14768.1, CRL15078.1, CRL15136.1, CRL15137.1, CRL15170.1, CRL15491.1, CRL15627.1, CRL15749.1, CRL15750.1, CRL15751.1, CRL15897.1, CRL15902.1, CRL16058.1, alkB2, kpsT, CRL16683.1, CRL16730.1, CRL16761.1
Mixed, incl. Polysaccharide transport, and Core-2/I-Branching enzyme: CRL13004.1, CRL13141.1, CRL13142.1, CRL13284.1, CRL13285.1, CRL13286.1, CRL13807.1, CRL14101.1, ptlI, CRL14767.1, CRL14768.1, CRL15078.1, CRL15136.1, CRL15137.1, CRL15491.1, CRL15627.1, CRL15749.1, CRL15750.1, CRL15751.1, CRL15897.1, CRL15902.1, CRL16058.1, alkB2, kpsT, CRL16683.1, CRL16761.1
Mixed, incl. Polysaccharide transport, and Core-2/I-Branching enzyme: CRL13004.1, CRL13141.1, CRL13142.1, CRL13284.1, CRL13285.1, CRL13286.1, CRL13807.1, CRL15136.1, CRL15137.1, CRL15749.1, CRL15750.1, CRL15751.1, CRL15897.1, CRL15902.1, kpsT, CRL16683.1
Polysaccharide transport, and ATP-binding cassette (ABC) transporter complex: CRL13284.1, CRL13285.1, CRL15897.1, kpsT, CRL16683.1
Mixed, incl. Core-2/I-Branching enzyme, and Glycosyl transferase family 2: CRL13141.1, CRL13142.1, CRL15749.1, CRL15750.1, CRL15751.1
Mixed, incl. RNA catabolic process, and 3-5 exonuclease: CRL13419.1, nnr, cshA, rhlE_2, rnd_1, rne, rnd_2, rph, rnr, pnp, hrpB
Mixed, incl. Furfural degradation: CRL14767.1, CRL14768.1, CRL15078.1, CRL15491.1, CRL16058.1
Exoribonuclease activity, and mRNA processing: cshA, rnd_1, rnd_2, rph, rnr, hrpB
